Tryptophan metabolism in Delftia acidovorans CCUG 15835
Subsystem of AGORA2 Delftia acidovorans CCUG 15835, a genome-scale metabolic model of Delftia acidovorans CCUG 15835, version 2.01. It holds 19 reactions and 52 genes.

reaction | equation | compartment | EC | gene rule | PMID
5-Hydroxy-L-Tryptophan Decarboxy-Lyase | 5-hydroxy-L-tryptophan + proton → Carbon dioxide + Serotonin | cytosol | 4.1.1.28 | HMPREF9702_RS26435 or WP_016452495.1 | -
5-Hydroxykynurenamine Decarboxy-Lyase | 5-hydroxykynurenine + proton → 5-Hydroxykynurenamine + Carbon dioxide | cytosol | 4.1.1.28 | WP_016452495.1 or HMPREF9702_RS26435 | -
Acetyl Coenzyme A C-Acetyltransferase | 2 Acetyl-CoA ⇌ Acetoacetyl-CoA + Coenzyme A | cytosol | 2.3.1.9 | (HMPREF9702_RS30245 or HMPREF9702_RS26655 or HMPREF9702_RS08125 or HMPREF9702_RS19085 or HMPREF9702_RS29220 or HMPREF9702_RS24735 or HMPREF9702_RS06690 or HMPREF9702_RS28560 or HMPREF9702_RS19345 or HMPREF9702_RS22330 or HMPREF9702_RS04915) or (HMPREF9702_RS29220 or WP_016447274.1 or HMPREF9702_RS24735 or WP_016452190.1 or HMPREF9702_RS08125 or WP_012207361.1 or HMPREF9702_RS23900 or HMPREF9702_RS26655 or WP_016454618.1 or HMPREF9702_RS00920 or WP_016451397.1 or HMPREF9702_RS26825 or HMPREF9702_RS04915 or WP_016450017.1 or HMPREF9702_RS19345 or WP_012203324.1 or WP_016453497.1 or WP_016453058.1 or HMPREF9702_RS06690 or HMPREF9702_RS19085 or WP_016446755.1 or WP_016453291.1 or WP_016452531.1 or HMPREF9702_RS22330) | -
anthranilate synthase | chorismate + L-glutamine → anthranilate + L-glutamate + proton + Pyruvate | cytosol | 4.1.3.27 | 883100.3.5073_1.peg | -
anthranilate phosphoribosyltransferase | anthranilate + 5-Phospho-alpha-D-ribose 1-diphosphate → Diphosphate + N-(5-Phospho-D-ribosyl)anthranilate | cytosol | 2.4.2.18 | 883100.3.5092_5.peg | -
phosphoribosylanthranilate isomerase | N-(5-Phospho-D-ribosyl)anthranilate ⇌ 1-(2-Carboxyphenylamino)-1-deoxy-D-ribulose 5-phosphate | cytosol | 5.3.1.24 | 883100.3.549_6.peg | -
indole-3-glycerol-phosphate synthase | 1-(2-Carboxyphenylamino)-1-deoxy-D-ribulose 5-phosphate + proton → C-(3-Indolyl)-glycerol 3-phosphate + Carbon dioxide + Water | cytosol | 4.1.1.48 | 883100.3.5093_9.peg | -
tryptophan synthase (indoleglycerol phosphate) | C-(3-Indolyl)-glycerol 3-phosphate + L-serine → Glyceraldehyde 3-phosphate + Water + L-tryptophan | cytosol | 4.2.1.20 | 883100.3.547_10.peg or 883100.3.548_11.peg | -
(1S,2R)-1-C-(indol-3-yl)glycerol 3-phosphate | C-(3-Indolyl)-glycerol 3-phosphate ⇌ Glyceraldehyde 3-phosphate + Indole | cytosol | 4.2.1.20 | (HMPREF9702_RS02715 and HMPREF9702_RS02710) or HMPREF9702_RS09200 | -
tryptophan synthase (indole) | Indole + L-serine → Water + L-tryptophan | cytosol | 4.2.1.122, 4.2.1.20 | (HMPREF9702_RS02710 and HMPREF9702_RS02715) or HMPREF9702_RS09200 | -
L-Tryptophan Decarboxy-Lyase | proton + L-tryptophan → Carbon dioxide + Tryptamine | cytosol | 4.1.1.28 | HMPREF9702_RS26435 or WP_016452495.1 | -
Tryptophanase (L-tryptophan) irreversible | Water + L-tryptophan → Indole + Ammonium + Pyruvate | cytosol | - | - | -
L-Tryptophan:Oxygen 2, 3-Oxidoreductase (Decyclizing) | O2 + L-tryptophan → N-formyl-L-kynurenine | cytosol | 1.13.11.11, 1.13.11.52 | (WP_016452602.1 or HMPREF9702_RS27130 or HMPREF9702_RS27085 or WP_016452593.1) or (WP_016452602.1 or HMPREF9702_RS27130 or WP_016452593.1 or HMPREF9702_RS27085) | -
N-Formyl-L-Kynurenine Amidohydrolase | N-formyl-L-kynurenine + Water → L-kynurenine + Formate + proton | cytosol | 3.5.1.9 | HMPREF9702_RS27110 | -
anthranilate synthase 2 | chorismate + Ammonium → anthranilate + Water + proton + Pyruvate | cytosol | 4.1.3.27 | HMPREF9702_RS12150 and HMPREF9702_RS12230 | -
5-(2-Formylethyl)-4,6-dihydroxypicolinate: NADP+ Oxidoreductase | 5-(beta-Formylethyl)-4,6-dihydroxypicolinate + Water + Nicotinamide adenine dinucleotide phosphate ⇌ 5-(beta-Carboxyethyl)-4,6-dihydroxypicolinate + 2 proton + Nicotinamide adenine dinucleotide phosphate - reduced | cytosol | - | HMPREF9702_RS02735 or WP_016447765.1 | -
5-(2-Formylethyl)-4,6-dihydroxypicolinate: NAD+ Oxidoreductase | 5-(beta-Formylethyl)-4,6-dihydroxypicolinate + Water + Nicotinamide adenine dinucleotide ⇌ 5-(beta-Carboxyethyl)-4,6-dihydroxypicolinate + 2 proton + Nicotinamide adenine dinucleotide - reduced | cytosol | - | HMPREF9702_RS02735 or WP_016447765.1 | -
3-Hydroxy-L-Kynurenine Hydrolase | Water + 3-hydroxy-L-kynurenine → 3-hydroxyanthranilate + L-alanine | cytosol | 3.7.1.3 | WP_016452599.1 or HMPREF9702_RS27115 | -
Catalase | 2 3-hydroxyanthranilate + 4 O2 → Cinnavalininate + 2 Hydrogen peroxide + 4 proton + 2 superoxide | cytosol | 1.11.1.6 | HMPREF9702_RS12880 or HMPREF9702_RS13685 or WP_016446259.1 or HMPREF9702_RS23405 | -